A KEGG organism pathway
Organism: Fulvivirga maritima (Prokaryotes > Bacteria > Bacteroidota > Fulvivirga)
Genes are placed on KEGG's reference pathway by orthology. The organism may not use every step.

[Genes]
* LVD15_25905: glucosylceramidase [K01201; EC 3.2.1.45]
* LVD15_10580: aromatic amino acid ammonia-lyase [K01745; EC 4.3.1.3]
* hutH (LVD15_25205): histidine ammonia-lyase [K01745; EC 4.3.1.3]

The pathway described above: Cornified envelope formation - Fulvivirga maritima
KEGG pathway fmm04382
Class: Organismal Systems > Development and regeneration
